Organism: Nocardioides guangzhouensis. Proteins placed by automatic annotation (unreviewed entries).

Sub-pathway: pyridoxine 5'-phosphate from D-erythrose 4-phosphate
Step 3 of 5: phosphoserine transaminase (EC 2.6.1.52). Genes: serC (EKO23_13550, A0A4Q4ZAS6)
  4-(phosphooxy)-L-threonine + 2-oxoglutarate = (R)-3-hydroxy-2-oxo-4-phosphooxybutanoate + L-glutamate [RHEA:16573]
  O-phospho-L-serine + 2-oxoglutarate = 3-phosphooxypyruvate + L-glutamate [RHEA:14329]

Pathway: pyridoxine 5'-phosphate biosynthesis (cofactor biosynthesis) in Nocardioides guangzhouensis.
